Organism: Eucalyptus grandis
Source: MapMan bin assignment (PLAZA 5.0)

Catalytic subunit REV3 (1):
Eucgr.B01945

Processivity subunit REV7 (1):
- LOC104418183 (DNA polymerase zeta processivity subunit)

MapMan bin: DNA damage response > DNA repair polymerase activities > DNA polymerase zeta heterodimer
Identifier: 14.2.6
Parent bin: DNA damage response > DNA repair polymerase activities
Child terms with annotated genes: DNA damage response > DNA repair polymerase activities > DNA polymerase zeta heterodimer > catalytic subunit REV3 (1); DNA damage response > DNA repair polymerase activities > DNA polymerase zeta heterodimer > processivity subunit REV7 (1)
